Pathway: Naphthalene degradation - Leisingera sp. NJS204
KEGG pathway lej00626
Organism: Leisingera sp. NJS204 (Prokaryotes > Bacteria > Alphaproteobacteria > Leisingera)
Genes are placed on KEGG's reference pathway by orthology. The organism may not use every step.
Class: Metabolism > Xenobiotics biodegradation and metabolism

## Reactions
1-Hydroxymethylnaphthalene => 1-Naphthaldehyde. 1-Hydroxymethylnaphthalene + NAD+ <=> 1-Naphthaldehyde + NADH + H+ (R06917, EC 1.1.1.1). Catalysed by alcohol dehydrogenase: ETW24_03035; S-(hydroxymethyl)glutathione dehydrogenase / alcohol dehydrogenase: ETW24_15400.
(2-Naphthyl)methanol => 2-Naphthaldehyde. (2-Naphthyl)methanol + NAD+ <=> 2-Naphthaldehyde + NADH + H+ (R06927, EC 1.1.1.1). Catalysed by alcohol dehydrogenase: ETW24_03035; S-(hydroxymethyl)glutathione dehydrogenase / alcohol dehydrogenase: ETW24_15400.
